Galactose metabolism in Exiguobacterium sp. AT1b

Class: Carbohydrate metabolism. Proteins placed by automatic annotation (unreviewed entries).

Member: UDP-glucose 4-epimerase (EC 5.1.3.2). Genes: EAT1b_1209 (C4L743)
  UDP-alpha-D-glucose = UDP-alpha-D-galactose [RHEA:22168]
